Starch biosynthesis in Salix brachista

Class: Glycan biosynthesis. Proteins placed by automatic annotation (unreviewed entries).

Member: glucose-1-phosphate adenylyltransferase (EC 2.7.7.27). Genes: DKX38_021615 (A0A5N5K886)
  alpha-D-glucose 1-phosphate + ATP + H(+) = ADP-alpha-D-glucose + diphosphate [RHEA:12120]
Member: starch synthase (EC 2.4.1.21). Genes: DKX38_027033 (A0A5N5JGA2), DKX38_028743 (A0A5N5JHX9), DKX38_021850 (A0A5N5JY23), DKX38_025446 (A0A5N5K1X1), DKX38_010907 (A0A5N5LZL8), DKX38_005364 (A0A5N5MZQ3)
  [(1->4)-alpha-D-glucosyl](n) + ADP-alpha-D-glucose = [(1->4)-alpha-D-glucosyl](n+1) + ADP + H(+) [RHEA:18189]
Other members. Genes: DKX38_026140 (A0A5N5JQV1), DKX38_018015 (A0A5N5KWT7), DKX38_018128 (A0A5N5KXH3), DKX38_009607 (A0A5N5MDW6), DKX38_008674 (A0A5N5MRG0)
